Pathway: Glutathione metabolism - Bufo gargarizans (Asiatic toad)
KEGG pathway bgar00480
Organism: Bufo gargarizans (Asiatic toad) (Eukaryotes > Animals > Amphibians > Anura)
Genes are placed on KEGG's reference pathway by orthology. The organism may not use every step.
Class: Metabolism > Metabolism of other amino acids

Glutathione biosynthesis, glutamate => glutathione (module M00118, complete in this genome):
1) L-Glutamate => gamma-L-Glutamyl-L-cysteine. ATP + L-Glutamate + L-Cysteine <=> ADP + Orthophosphate + gamma-L-Glutamyl-L-cysteine (R00894, EC 6.3.2.2). Catalysed by glutamate---cysteine ligase catalytic subunit: GCLC (122934358); glutamate---cysteine ligase regulatory subunit: GCLM (122943192).
2) gamma-L-Glutamyl-L-cysteine => Glutathione. ATP + gamma-L-Glutamyl-L-cysteine + Glycine <=> ADP + Orthophosphate + Glutathione (R00497, EC 6.3.2.3). Catalysed by glutathione synthase: GSS (122941421).

Further reactions:
  gamma-L-Glutamyl-L-cysteine => L-Cysteine + 5-Oxoproline. gamma-L-Glutamyl-L-cysteine <=> 5-Oxoproline + L-Cysteine (R02743, EC 4.3.2.9). Catalysed by gamma-glutamylcyclotransferase: GGCT (122938406).
  5-Oxoproline => L-Glutamate. ATP + 5-Oxoproline + 2 H2O <=> ADP + Orthophosphate + L-Glutamate (R00251, EC 3.5.2.9). Catalysed by 5-oxoprolinase (ATP-hydrolysing): OPLAH (122939260).
  NADPH + Glutathione disulfide => NADP+ + Glutathione. 2 Glutathione + NADP+ <=> Glutathione disulfide + NADPH + H+ (R00115, EC 1.8.1.7). Catalysed by glutathione reductase (NADPH): GSR (122945431).
  Glutathione => Glutathione disulfide. Hydrogen peroxide + 2 Glutathione <=> Glutathione disulfide + 2 H2O (R00274, EC 1.11.1.9). Catalysed by glutathione peroxidase: GPX2 (122922184), 122923917, GPX3 (122928371), GPX8 (122936367), GPX7 (122943848).
  Glutathione => Cys-Gly + L-Glutamate. Glutathione + H2O <=> Cys-Gly + L-Glutamate (R00494, EC 3.4.19.13). Catalysed by gamma-glutamyltranspeptidase / glutathione hydrolase: 122935038, GGT7 (122940944); gamma-glutamyltranspeptidase / glutathione hydrolase / leukotriene-C4 hydrolase: GGT1 (122924426), GGT5 (122934254).
  Cys-Gly => Glycine + L-Cysteine. Cys-Gly + H2O <=> L-Cysteine + Glycine (R00899, EC 3.4.11.2). Catalysed by aminopeptidase N: 122927567, 122927568.
  Glutathione + L-Amino acid => (5-L-Glutamyl)-L-amino acid + Cys-Gly. Glutathione + L-Amino acid <=> Cys-Gly + (5-L-Glutamyl)-L-amino acid (R01262, EC 2.3.2.2). Catalysed by gamma-glutamyltranspeptidase / glutathione hydrolase: 122935038, GGT7; gamma-glutamyltranspeptidase / glutathione hydrolase / leukotriene-C4 hydrolase: GGT1, GGT5.
  (5-L-Glutamyl)-L-amino acid <=> 5-Oxoproline + L-Amino acid (R03749, EC 4.3.2.9). Catalysed by gamma-glutamylcyclotransferase: GGCT.
  Glutathione => Glutathione disulfide. Insulin + 2 Glutathione <=> Reduced insulin + Glutathione disulfide (R02824, EC 1.8.4.2). Catalysed by protein-disulfide reductase (glutathione): TXNDC12 (122943426).
  Glutathione => Glutathione disulfide. Lipid hydroperoxide + 2 Glutathione <=> Lipid + Glutathione disulfide + 2 H2O (R03167, EC 1.11.1.12). Catalysed by phospholipid-hydroperoxide glutathione peroxidase: GPX4 (122920161).
  RX + Glutathione => R-S-Glutathione. RX + Glutathione <=> Halide + R-S-Glutathione (R03522, EC 2.5.1.18). Catalysed by glutathione S-transferase: MGST1 (122928550), 122932407, 122932734, 122932920, 122933354, GSTM4 (122933355), 122933813, 122934282, 122934287, 122934571, 122941117, 122941639, 122941881, 122943244, MGST3 (122943897), 122944419; prostaglandin-H2 D-isomerase / glutathione transferase: HPGDS (122925492); glutathione S-transferase kappa 1: 122939968, 122939969, 122942429; glutathione S-transferase P: 122940742, 122940804, 122940968, 122941147, 122941285, 122941320, 122941536, 122941806, 122941870, 122942121, 122942122, 122942123, 122942312, 122942405; glutathione transferase: LANCL1 (122944778).
  R-S-Glutathione => R-S-Cysteinylglycine + L-Glutamate. R-S-Glutathione + H2O <=> R-S-Cysteinylglycine + L-Glutamate (R03916, EC 2.3.2.2). Catalysed by gamma-glutamyltranspeptidase / glutathione hydrolase: 122935038, GGT7; gamma-glutamyltranspeptidase / glutathione hydrolase / leukotriene-C4 hydrolase: GGT1, GGT5.
  R-S-Cysteinylglycine => S-Substituted L-cysteine + Glycine. R-S-Cysteinylglycine + H2O <=> S-Substituted L-cysteine + Glycine (R04951, EC 3.4.11.2). Catalysed by aminopeptidase N: 122927567, 122927568.
  S-Substituted L-cysteine + Acetyl-CoA => S-Substituted N-acetyl-L-cysteine. Acetyl-CoA + S-Substituted L-cysteine <=> CoA + S-Substituted N-acetyl-L-cysteine (R04950, EC 2.3.1.80). Catalysed by N-acetyltransferase 8: 122924386, 122933993, 122934015, 122934025, 122934036, 122934054, 122934069, 122934080, 122934093, 122934128.
  Glutathione => Glutathione disulfide. Protein dithiol + Glutathione disulfide <=> Protein disulfide + 2 Glutathione (R03915, EC 1.8.4.2). Catalysed by protein-disulfide reductase (glutathione): TXNDC12.
  Glutathione <=> Cys-Gly + 5-Oxoproline (R11861, EC 4.3.2.7). Catalysed by glutathione-specific gamma-glutamylcyclotransferase: CHAC2 (122935622).
  Glutathione => Glutathione disulfide. 2 Glutathione + ROOH <=> Glutathione disulfide + H2O + ROH (R12578, EC 1.11.1.27). Catalysed by peroxiredoxin 6: PRDX6 (122943739).
  Spermidine => Spermine. S-Adenosylmethioninamine + Spermidine <=> 5'-Methylthioadenosine + Spermine (R02869, EC 2.5.1.22). Catalysed by spermine synthase: SMS (122930506).
  Tryparedoxin => Tryparedoxin disulfide. 2'-Deoxyribonucleoside diphosphate + Tryparedoxin disulfide + H2O <=> Ribonucleoside diphosphate + Tryparedoxin (R08363, EC 1.17.4.1). Catalysed by ribonucleoside-diphosphate reductase subunit M1: RRM1 (122945033); ribonucleoside-diphosphate reductase subunit M2: RRM2 (122934708), RRM2B (122937737), 122941736.
  Trypanothione => Trypanothione disulfide. 2'-Deoxyribonucleoside diphosphate + Trypanothione disulfide + H2O <=> Ribonucleoside diphosphate + Trypanothione (R08364, EC 1.17.4.1). Catalysed by ribonucleoside-diphosphate reductase subunit M1: RRM1; ribonucleoside-diphosphate reductase subunit M2: RRM2, RRM2B, 122941736.
  NADP+ => NADPH. Isocitrate + NADP+ <=> 2-Oxoglutarate + CO2 + NADPH + H+ (R00267, EC 1.1.1.42). Catalysed by isocitrate dehydrogenase: IDH2 (122927562), IDH1 (122944852).
  NADP+ => NADPH. 6-Phospho-D-gluconate + NADP+ <=> D-Ribulose 5-phosphate + CO2 + NADPH + H+ (R01528, EC 1.1.1.44). Catalysed by 6-phosphogluconate dehydrogenase: PGD (122928815).
  NADP+ => NADPH. beta-D-Glucose 6-phosphate + NADP+ <=> D-Glucono-1,5-lactone 6-phosphate + NADPH + H+ (R02736, EC 1.1.1.363, 1.1.1.49). Catalysed by glucose-6-phosphate 1-dehydrogenase: G6PD (122946402).
  L-Ornithine => Putrescine. L-Ornithine <=> Putrescine + CO2 (R00670, EC 4.1.1.17). Catalysed by ornithine decarboxylase: AZIN2 (122932165), 122934503, 122935611.
  Putrescine => Spermidine. S-Adenosylmethioninamine + Putrescine <=> 5'-Methylthioadenosine + Spermidine (R01920, EC 2.5.1.16). Catalysed by spermidine synthase: SRM (122926828).
  Cadaverine => Aminopropylcadaverine. S-Adenosylmethioninamine + Cadaverine <=> 5'-Methylthioadenosine + Aminopropylcadaverine (R08359, EC 2.5.1.16). Catalysed by spermidine synthase: SRM.

Compounds on the reference map, across all species:
NADPH; NADP+; Acetyl-CoA; L-Glutamate; Glycine; Glutathione; Ascorbate; L-Ornithine; L-Cysteine; Glutathione disulfide; Putrescine; L-Amino acid; Spermidine; gamma-L-Glutamyl-L-cysteine; Spermine; RX; Cys-Gly; Cadaverine; 5-Oxoproline; Trypanothione; R-S-Glutathione; Trypanothione disulfide; Bis-gamma-glutamylcystine; (5-L-Glutamyl)-L-amino acid; Dehydroascorbate; S-Substituted L-cysteine; S-Substituted N-acetyl-L-cysteine; R-S-Cysteinylglycine; Glutathionylspermidine; Glutathionylspermine; Bis(glutathionyl)spermine; Bis(glutathionyl)spermine disulfide; Aminopropylcadaverine; Glutathionylaminopropylcadaverine; Homotrypanothione; Homotrypanothione disulfide; Tryparedoxin; Tryparedoxin disulfide

Modules complete in this genome:
  Glutathione biosynthesis, glutamate => glutathione (M00118)

Related pathways:
  Arginine biosynthesis; Alanine, aspartate and glutamate metabolism; Cysteine and methionine metabolism; Taurine and hypotaurine metabolism
